fwgem Scytosiphon promiscuus MALE: (S)-lactate fermentation to propanoate, acetate and hydrogen
Organism: Scytosiphon promiscuus
6 reactions and 21 genes.

1. (S)-Malate hydro-lyase (FUMHYDR-RXN)
   (S)-malate <-> fumarate + H2O  (cytosol)
   Genes: (S_promiscuus_M_contig38_11667_1) or (S_promiscuus_M_contig25_7279_1) or (S_promiscuus_M_contig49_14146_1) or (S_promiscuus_M_contig3_9475_1) or (S_promiscuus_M_contig25_7280_1) or (S_promiscuus_M_contig107_1333_1) or (S_promiscuus_M_contig25_7277_1) or (S_promiscuus_M_contig107_1329_1) or (S_promiscuus_M_contig25_7276_1)

2. FRD (R601-RXN)
   a menaquinol + fumarate <-> a menaquinone + succinate  (cytosol)
   Genes: (S_promiscuus_M_contig60_16627_1) or (S_promiscuus_M_contig26_7677_1) or (S_promiscuus_M_contig19_4366_1) or (S_promiscuus_M_contig20_5968_1)

3. (S)-malate:NAD+ oxidoreductase (MALATE-DEH-RXN)
   (S)-malate + NAD+ <-> oxaloacetate + NADH + H+  (cytosol)
   Genes: (S_promiscuus_M_contig7_17443_1) or (S_promiscuus_M_contig7_17309_1) or (S_promiscuus_M_contig9_19115_1) or (S_promiscuus_M_contig17_3836_1) or (S_promiscuus_M_contig9_18647_1)

4. (R)-2-Methyl-3-oxopropanoyl-CoA CoA-carbonylmutase (METHYLMALONYL-COA-MUT-RXN)
   (R)-methylmalonyl-CoA <-> succinyl-CoA  (cytosol)
   Genes: S_promiscuus_M_contig5_14602_1

5. Pyruvate:carbon-dioxide ligase (ADP-forming) (PYRUVATE-CARBOXYLASE-RXN)
   pyruvate + hydrogencarbonate + ATP -> H+ + oxaloacetate + ADP + phosphate  (cytosol)
   Genes: S_promiscuus_M_contig31_9965_1

6. (S)-2-Methyl-3-oxopropanoyl-CoA carboxy-lyase (RXN-19738)
   (S)-methylmalonyl-CoA [cytosol] + H+ [extracellular] + Na+ [cytosol] -> CO2 [cytosol] + propanoyl-CoA [cytosol] + Na+ [extracellular]
   Genes: S_promiscuus_M_contig2_5009_1

Genes: S_promiscuus_M_contig38_11667_1, S_promiscuus_M_contig25_7279_1, S_promiscuus_M_contig49_14146_1, S_promiscuus_M_contig3_9475_1, S_promiscuus_M_contig25_7280_1, S_promiscuus_M_contig107_1333_1, S_promiscuus_M_contig25_7277_1, S_promiscuus_M_contig107_1329_1, S_promiscuus_M_contig25_7276_1, S_promiscuus_M_contig7_17443_1, S_promiscuus_M_contig7_17309_1, S_promiscuus_M_contig9_19115_1, S_promiscuus_M_contig17_3836_1, S_promiscuus_M_contig9_18647_1, S_promiscuus_M_contig5_14602_1, S_promiscuus_M_contig31_9965_1, S_promiscuus_M_contig60_16627_1, S_promiscuus_M_contig26_7677_1, S_promiscuus_M_contig19_4366_1, S_promiscuus_M_contig20_5968_1, S_promiscuus_M_contig2_5009_1